Lipoprotein biosynthesis (diacylglyceryl transfer) in Halobacillus faecis

Class: Protein modification. Proteins placed by automatic annotation (unreviewed entries).

Member: phosphatidylglycerol--prolipoprotein diacylglyceryl transferase (EC 2.5.1.145). Genes: lgt (HFA01_26580, A0A511WTA1)
  L-cysteinyl-[prolipoprotein] + a 1,2-diacyl-sn-glycero-3-phospho-(1'-sn-glycerol) = an S-1,2-diacyl-sn-glyceryl-L-cysteinyl-[prolipoprotein] + sn-glycerol 1-phosphate + H(+) [RHEA:56712]
